Mycobactin biosynthesis in Streptomyces spectabilis

Class: Siderophore biosynthesis. Proteins placed by automatic annotation (unreviewed entries).

Other members. Genes: FHS40_005351 (A0A5P2X6S4), FHS40_003935 (A0A7W8AWW8)
